Pathway: Pyruvate metabolism - Bacillus pacificus
KEGG pathway bpac00620
Organism: Bacillus pacificus (Prokaryotes > Bacteria > Bacilli > Bacillus)
Genes are placed on KEGG's reference pathway by orthology. The organism may not use every step.
Only part of this genome's gene assignments is listed here.
Class: Metabolism > Carbohydrate metabolism

[Pyruvate oxidation, pyruvate => acetyl-CoA (module M00307, complete in this genome)]
Step 1: Pyruvate + Thiamin diphosphate => 2-(alpha-Hydroxyethyl)thiamine diphosphate. Pyruvate + Thiamin diphosphate <=> 2-(alpha-Hydroxyethyl)thiamine diphosphate + CO2 (R00014, EC 1.2.4.1). Catalysed by pyruvate dehydrogenase E1 component subunit alpha: pdhA (LMD38_07250); pyruvate dehydrogenase E1 component subunit beta: pdhB (LMD38_07255).
Step 2: 2-(alpha-Hydroxyethyl)thiamine diphosphate + Enzyme N6-(lipoyl)lysine <=> [Dihydrolipoyllysine-residue acetyltransferase] S-acetyldihydrolipoyllysine + Thiamin diphosphate (R03270, EC 1.2.4.1). Catalysed by pyruvate dehydrogenase E1 component subunit alpha: pdhA; pyruvate dehydrogenase E1 component subunit beta: pdhB.
Step 3: [Dihydrolipoyllysine-residue acetyltransferase] S-acetyldihydrolipoyllysine <=> Acetyl-CoA + Enzyme N6-(dihydrolipoyl)lysine. Acetyl-CoA + Enzyme N6-(dihydrolipoyl)lysine <=> CoA + [Dihydrolipoyllysine-residue acetyltransferase] S-acetyldihydrolipoyllysine (R02569, EC 2.3.1.12). Catalysed by pyruvate dehydrogenase E2 component (dihydrolipoyllysine-residue acetyltransferase): pdhC (LMD38_07260), LMD38_13200.
  Alternative to steps 1-3: Pyruvate => Acetyl-CoA. Pyruvate + CoA + NAD+ <=> Acetyl-CoA + CO2 + NADH + H+ (R00209, EC 1.2.1.104). Catalysed by pyruvate dehydrogenase E1 component subunit alpha: pdhA; pyruvate dehydrogenase E1 component subunit beta: pdhB; dihydrolipoyl dehydrogenase: lpdA (LMD38_06260), lpdA (LMD38_07265), lpdA (LMD38_13205); pyruvate dehydrogenase E2 component (dihydrolipoyllysine-residue acetyltransferase): pdhC, LMD38_13200. Alternatively: 2 Reduced ferredoxin + Acetyl-CoA + CO2 + 2 H+ <=> 2 Oxidized ferredoxin + Pyruvate + CoA (R01196, EC 1.2.7.11). Catalysed by 2-oxoglutarate/2-oxoacid ferredoxin oxidoreductase subunit alpha: LMD38_08255; 2-oxoglutarate/2-oxoacid ferredoxin oxidoreductase subunit beta: LMD38_08260.
Step 4: Enzyme N6-(dihydrolipoyl)lysine <=> Enzyme N6-(lipoyl)lysine. Enzyme N6-(dihydrolipoyl)lysine + NAD+ <=> Enzyme N6-(lipoyl)lysine + NADH + H+ (R07618, EC 1.8.1.4). Catalysed by dihydrolipoyl dehydrogenase: lpdA.

[Phosphate acetyltransferase-acetate kinase pathway, acetyl-CoA => acetate (module M00579, complete in this genome)]
Step 1: Acetyl-CoA <=> Acetyl phosphate. Acetyl-CoA + Orthophosphate <=> CoA + Acetyl phosphate (R00230, EC 2.3.1.8). Catalysed by phosphate acetyltransferase: pta (LMD38_26915).
Step 2: Acetyl phosphate <=> Acetate. ATP + Acetate <=> ADP + Acetyl phosphate (R00315, EC 2.7.2.1). Catalysed by acetate kinase: ackA (LMD38_03720).

[Further reactions]
  Oxaloacetate <=> (S)-Malate. (S)-Malate + NAD+ <=> Oxaloacetate + NADH + H+ (R00342, EC 1.1.1.37). Catalysed by malate dehydrogenase: mdh (LMD38_03965).
  Phosphoenolpyruvate => Pyruvate. ATP + Pyruvate <=> ADP + Phosphoenolpyruvate (R00200, EC 2.7.1.40). Catalysed by pyruvate kinase: pyk (LMD38_03935), LMD38_10365.
  Pyruvate => Acetyl phosphate. Pyruvate + Orthophosphate + Oxygen <=> Acetyl phosphate + Hydrogen peroxide + CO2 (R00207, EC 1.2.3.3). Catalysed by pyruvate oxidase: LMD38_14865.
  Acetyl-CoA + Formate <=> Pyruvate. Acetyl-CoA + Formate <=> CoA + Pyruvate (R00212, EC 2.3.1.54). Catalysed by formate C-acetyltransferase: pflB (LMD38_23605).
  Acetate <=> Acetyl adenylate. ATP + Acetate <=> Diphosphate + Acetyl adenylate (R00316, EC 6.2.1.1). Catalysed by acetyl-CoA synthetase: acsA (LMD38_03590), LMD38_03680, LMD38_14335.
  Acetyl adenylate <=> Acetyl-CoA. Acetyl adenylate + CoA <=> AMP + Acetyl-CoA (R00236, EC 6.2.1.1). Catalysed by acetyl-CoA synthetase: acsA, LMD38_03680, LMD38_14335.
  Acetyl-CoA => Acetoacetyl-CoA. 2 Acetyl-CoA <=> CoA + Acetoacetyl-CoA (R00238, EC 2.3.1.9). Catalysed by acetyl-CoA C-acetyltransferase: LMD38_06980, LMD38_08955.
  Acetyl-CoA => (S)-Malate. (S)-Malate + CoA <=> Acetyl-CoA + H2O + Glyoxylate (R00472, EC 2.3.3.9). Catalysed by malate synthase: aceB (LMD38_20795).
  (S)-Malate <=> Pyruvate. (S)-Malate + NAD+ <=> Pyruvate + CO2 + NADH + H+ (R00214, EC 1.1.1.38). Catalysed by malate dehydrogenase (oxaloacetate-decarboxylating): LMD38_03910, malS (LMD38_17630).
  Pyruvate => Oxaloacetate. ATP + Pyruvate + HCO3- <=> ADP + Orthophosphate + Oxaloacetate (R00344, EC 6.4.1.1). Catalysed by pyruvate carboxylase: pyc (LMD38_07380).
  Acetate <=> Acetyl-CoA. Succinyl-CoA + Acetate <=> Acetyl-CoA + Succinate (R10343, EC 2.8.3.18). Catalysed by succinyl-CoA:acetate CoA-transferase: LMD38_17290.
  Acetyl-CoA => Malonyl-CoA. ATP + Acetyl-CoA + HCO3- <=> ADP + Orthophosphate + Malonyl-CoA (R00742, EC 6.4.1.2). Catalysed by acetyl-CoA carboxylase, biotin carboxylase subunit: accC (LMD38_06065), LMD38_14360; acetyl-CoA carboxylase carboxyl transferase subunit alpha: accA (LMD38_03925); acetyl-CoA carboxylase carboxyl transferase subunit beta: accD (LMD38_03920).
  Acetyl-CoA => alpha-Isopropylmalate. alpha-Isopropylmalate + CoA <=> Acetyl-CoA + 3-Methyl-2-oxobutanoic acid + H2O (R01213, EC 2.3.3.13). Catalysed by 2-isopropylmalate synthase: leuA (LMD38_19345).
  (R)-Lactate => Pyruvate. (R)-Lactate + 2 Ferricytochrome c <=> Pyruvate + 2 Ferrocytochrome c + 2 H+ (R00197, EC 1.1.2.4). Catalysed by D-lactate dehydrogenase (cytochrome): LMD38_09540.
  Oxaloacetate <=> Phosphoenolpyruvate. ATP + Oxaloacetate <=> ADP + Phosphoenolpyruvate + CO2 (R00341, EC 4.1.1.49). Catalysed by phosphoenolpyruvate carboxykinase (ATP): pckA (LMD38_03065).
  Phosphoenolpyruvate => Pyruvate. Nucleoside triphosphate + Pyruvate <=> NDP + Phosphoenolpyruvate (R02320, EC 2.7.1.40). Catalysed by pyruvate kinase: pyk, LMD38_10365.
  (S)-Malate <=> Fumarate. (S)-Malate <=> Fumarate + H2O (R01082, EC 4.2.1.2). Catalysed by fumarate hydratase, class I: fumA (LMD38_23720); fumarate hydratase, class II: fumC (LMD38_17775).
  (S)-Malate <=> Oxaloacetate. (S)-Malate + FAD <=> Oxaloacetate + FADH2 (R01257, EC 1.1.5.4). Catalysed by malate dehydrogenase (quinone): LMD38_12245.
  (S)-Lactate <=> Pyruvate. (S)-Lactate + NAD+ <=> Pyruvate + NADH + H+ (R00703, EC 1.1.1.27). Catalysed by L-lactate dehydrogenase: LMD38_01835, LMD38_02500, LMD38_17045.
  Acetaldehyde <=> Acetyl-CoA. Acetaldehyde + CoA + NAD+ <=> Acetyl-CoA + NADH + H+ (R00228, EC 1.2.1.10). Catalysed by acetaldehyde dehydrogenase / alcohol dehydrogenase: adhE (LMD38_05150).
  Acetaldehyde <=> Acetate. Acetaldehyde + NAD+ + H2O <=> Acetate + NADH + H+ (R00710, EC 1.2.1.3). Catalysed by aldehyde dehydrogenase (NAD+): LMD38_12930, LMD38_19925.
  Ethanol <=> Acetaldehyde. Ethanol + NAD+ <=> Acetaldehyde + NADH + H+ (R00754, EC 1.1.1.1). Catalysed by S-(hydroxymethyl)glutathione dehydrogenase / alcohol dehydrogenase: LMD38_11435, LMD38_28110; acetaldehyde dehydrogenase / alcohol dehydrogenase: adhE; alcohol dehydrogenase, propanol-preferring: adhP (LMD38_15425).
  (R)-S-Lactoylglutathione => (R)-Lactate. (R)-S-Lactoylglutathione + H2O <=> Glutathione + (R)-Lactate (R01736, EC 3.1.2.6). Catalysed by hydroxyacylglutathione hydrolase: LMD38_05675.
  Methylglyoxal <=> (S)-Lactaldehyde. (S)-Lactaldehyde + NADP+ <=> Methylglyoxal + NADPH + H+ (R02260, EC 1.1.1.283). Catalysed by methylglyoxal/glyoxal reductase: LMD38_01490, LMD38_06585, LMD38_25045.
  (R)-S-Lactoylglutathione <=> Methylglyoxal. (R)-S-Lactoylglutathione <=> Glutathione + Methylglyoxal (R02530, EC 4.4.1.5). Catalysed by lactoylglutathione lyase: LMD38_00805, LMD38_09150, LMD38_10285, LMD38_11125, LMD38_12060, LMD38_15885.

[Other genes on the map]
  LMD38_02325: D-glycerate dehydrogenase [K00090; EC 1.1.1.79, 1.1.1.81, 1.1.1.215]

[Modules complete in this genome]
  Phosphate acetyltransferase-acetate kinase pathway, acetyl-CoA => acetate (M00579)
  Pyruvate oxidation, pyruvate => acetyl-CoA (M00307)
